Malonyl-CoA biosynthesis in Halomonas beimenensis

Class: Lipid metabolism. Proteins placed by automatic annotation (unreviewed entries).

Sub-pathway: malonyl-CoA from acetyl-CoA
Step 1 of 1: biotin carboxylase (EC 6.3.4.14). Genes: accC (BEI_2222, A0A291P8L1)
  N(6)-biotinyl-L-lysyl-[protein] + hydrogencarbonate + ATP = N(6)-carboxybiotinyl-L-lysyl-[protein] + ADP + phosphate + H(+) [RHEA:13501]
Step 1 of 1: acetyl-CoA carboxytransferase (EC 2.1.3.15). Genes: accD (BEI_2114, A0A291P8C5), accA (BEI_3202, A0A291PBG4)
  N(6)-carboxybiotinyl-L-lysyl-[protein] + acetyl-CoA = N(6)-biotinyl-L-lysyl-[protein] + malonyl-CoA [RHEA:54728]
